A KEGG organism pathway
Organism: Brevibacillus composti (Prokaryotes > Bacteria > Bacilli > Brevibacillus)
Derived from the reference map by orthology, which does not show that the pathway is active here.

## Reaction sequence 1 (genes listed for only part of it)
1. Phenylacetic acid => Phenylacetyl-CoA. ATP + Phenylacetic acid + CoA <=> AMP + Diphosphate + Phenylacetyl-CoA (R02539, EC 6.2.1.30). Catalysed by phenylacetate-CoA ligase: paaF (JD108_21645).
2. Phenylacetyl-CoA => 2-(1,2-Epoxy-1,2-dihydrophenyl)acetyl-CoA. Phenylacetyl-CoA + Oxygen + NADPH + H+ <=> 2-(1,2-Epoxy-1,2-dihydrophenyl)acetyl-CoA + H2O + NADP+ (R09838, EC 1.14.13.149). Catalysed by ring-1,2-phenylacetyl-CoA epoxidase subunit PaaA: paaA (JD108_21570); ring-1,2-phenylacetyl-CoA epoxidase subunit PaaB: paaH (JD108_21565); ring-1,2-phenylacetyl-CoA epoxidase subunit PaaC: paaC (JD108_21560); ring-1,2-phenylacetyl-CoA epoxidase subunit PaaD: paaJ (JD108_21555).
3. 2-(1,2-Epoxy-1,2-dihydrophenyl)acetyl-CoA <=> 2-Oxepin-2(3H)-ylideneacetyl-CoA (R09837, EC 5.3.3.18). Catalysed by 2-(1,2-epoxy-1,2-dihydrophenyl)acetyl-CoA isomerase: JD108_21635, JD108_09070.
4. 2-Oxepin-2(3H)-ylideneacetyl-CoA => 3-Oxo-5,6-dehydrosuberyl-CoA semialdehyde. Reaction R09836. No gene is listed for this step.
5. 3-Oxo-5,6-dehydrosuberyl-CoA semialdehyde => 3-Oxo-5,6-dehydrosuberyl-CoA. Reaction R09820. No gene is listed for this step.
6. 3-Oxo-5,6-dehydrosuberyl-CoA => 5-Carboxy-2-pentenoyl-CoA. 3-Oxo-5,6-dehydrosuberyl-CoA + CoA <=> 5-Carboxy-2-pentenoyl-CoA + Acetyl-CoA (R09839, EC 2.3.1.223). Catalysed by 2-(1,2-epoxy-1,2-dihydrophenyl)acetyl-CoA isomerase: JD108_21635, JD108_09070.
7. 5-Carboxy-2-pentenoyl-CoA => (3S)-3-Hydroxyadipyl-CoA. 5-Carboxy-2-pentenoyl-CoA + H2O <=> (3S)-3-Hydroxyadipyl-CoA (R06942, EC 4.2.1.17). Catalysed by enoyl-CoA hydratase: JD108_21640.
8. (3S)-3-Hydroxyadipyl-CoA => 3-Oxoadipyl-CoA. (3S)-3-Hydroxyadipyl-CoA + NAD+ <=> 3-Oxoadipyl-CoA + NADH + H+ (R06941, EC 1.1.1.157). Catalysed by 3-hydroxybutyryl-CoA dehydrogenase: JD108_20915, JD108_21625, JD108_21630.
9. 3-Oxoadipyl-CoA => Succinyl-CoA. Reaction R00829. No gene is listed for this step.

## Further reactions
* Phenylacetyl-CoA => Phenylacetic acid. Phenylacetyl-CoA + H2O <=> Phenylacetic acid + CoA (R09840, EC 3.1.2.-). Catalysed by acyl-CoA thioesterase: JD108_21660.
* Phenylpyruvate <=> L-Phenylalanine. L-Phenylalanine + 2-Oxoglutarate <=> Phenylpyruvate + L-Glutamate (R00694, EC 2.6.1.9). Catalysed by histidinol-phosphate aminotransferase: JD108_12350.
* Phenylpyruvate => 2-Hydroxyphenylacetate. Phenylpyruvate + Oxygen <=> 2-Hydroxyphenylacetate + CO2 (R01372, EC 1.13.11.27). Catalysed by 4-hydroxyphenylpyruvate dioxygenase: hppD (JD108_06015).
* D-Phenylalanine <=> Phenylpyruvate. D-Phenylalanine + 2-Oxoglutarate <=> Phenylpyruvate + D-Glutamate (R01582, EC 2.6.1.21). Catalysed by D-alanine transaminase: dat (JD108_13330), dat (JD108_05765).
* 2-Phenylacetamide => Phenylacetic acid. 2-Phenylacetamide + H2O <=> Phenylacetic acid + Ammonia (R02540, EC 3.5.1.4). Catalysed by amidase: JD108_11220.
* L-Phenylalanine => L-Tyrosine. Tetrahydrobiopterin + L-Phenylalanine + Oxygen <=> Dihydrobiopterin + L-Tyrosine + H2O (R01795, EC 1.14.16.1). Catalysed by phenylalanine-4-hydroxylase: JD108_10895.

This pathway is Phenylalanine metabolism - Brevibacillus composti.
KEGG pathway bcop00360
Class: Metabolism > Amino acid metabolism
